# Pentose phosphate pathway - Anaerocolumna sedimenticola
KEGG pathway anr00030
Organism: Anaerocolumna sedimenticola (Prokaryotes > Bacteria > Clostridia > Anaerocolumna)
Derived from the reference map by orthology, which does not show that the pathway is active here.
Class: Metabolism > Carbohydrate metabolism

The pentose phosphate pathway is a process of glucose turnover that produces NADPH as reducing equivalents and pentoses as essential parts of nucleotides. There are two different phases in the pathway. One is irreversible oxidative phase in which glucose-6P is converted to ribulose-5P by oxidative decarboxylation, and NADPH is generated. The other is reversible non-oxidative phase in which phosphorylated sugars are interconverted to generate xylulose-5P, ribulose-5P, and ribose-5P. Phosphoribosyl pyrophosphate (PRPP) formed from ribose-5P is an activated compound used in the biosynthesis of histidine and purine/pyrimidine nucleotides. This pathway map also shows the Entner-Doudoroff pathway where 6-P-gluconate is dehydrated and then cleaved into pyruvate and glyceraldehyde-3P.

## Pentose phosphate pathway, non-oxidative phase, fructose-6P => ribose-5P (module M00007, complete in this genome)
(1) D-Fructose 6-phosphate + D-Glyceraldehyde 3-phosphate <=> D-Erythrose 4-phosphate + D-Xylulose 5-phosphate (R01067, EC 2.2.1.1). Catalysed by transketolase: Ana3638_10120, Ana3638_10125, Ana3638_16340, Ana3638_16345, Ana3638_21820, Ana3638_21825.
(2) D-Erythrose 4-phosphate + D-Fructose 6-phosphate <=> Sedoheptulose 7-phosphate + D-Glyceraldehyde 3-phosphate. Sedoheptulose 7-phosphate + D-Glyceraldehyde 3-phosphate <=> D-Erythrose 4-phosphate + D-Fructose 6-phosphate (R08575, EC 2.2.1.2). Catalysed by transaldolase: fsa (Ana3638_05330).
(3) Sedoheptulose 7-phosphate + D-Glyceraldehyde 3-phosphate <=> D-Ribose 5-phosphate + D-Xylulose 5-phosphate (R01641, EC 2.2.1.1). Catalysed by transketolase: Ana3638_10120, Ana3638_10125, Ana3638_16340, Ana3638_16345, Ana3638_21820, Ana3638_21825.
(4) D-Xylulose 5-phosphate <=> D-Ribulose 5-phosphate. D-Ribulose 5-phosphate <=> D-Xylulose 5-phosphate (R01529, EC 5.1.3.1). Catalysed by ribulose-phosphate 3-epimerase: Ana3638_15690.
(5) D-Ribulose 5-phosphate <=> D-Ribose 5-phosphate. D-Ribose 5-phosphate <=> D-Ribulose 5-phosphate (R01056, EC 5.3.1.6). Catalysed by ribose 5-phosphate isomerase B: rpiB (Ana3638_04190), Ana3638_09165.

## Pentose phosphate pathway (Pentose phosphate cycle) (module M00004, partly present)
(1) beta-D-Glucose 6-phosphate => D-Glucono-1,5-lactone 6-phosphate. Reaction R02736 or R10907. No gene is listed for this step.
(2) D-Glucono-1,5-lactone 6-phosphate => 6-Phospho-D-gluconate. D-Glucono-1,5-lactone 6-phosphate + H2O <=> 6-Phospho-D-gluconate (R02035, EC 3.1.1.31). Catalysed by 6-phosphogluconolactonase: Ana3638_00525.
(3) 6-Phospho-D-gluconate => D-Ribulose 5-phosphate. Reaction R01528 or R10221. No gene is listed for this step.
(4) D-Ribulose 5-phosphate <=> D-Xylulose 5-phosphate. Reaction R01529 (Ana3638_15690), as in step 4 of module M00007.
(5) From the product of step 3: D-Ribulose 5-phosphate <=> D-Ribose 5-phosphate. Reaction R01056 (rpiB, Ana3638_09165), as in step 5 of module M00007.
(6) D-Ribose 5-phosphate + D-Xylulose 5-phosphate <=> Sedoheptulose 7-phosphate + D-Glyceraldehyde 3-phosphate. Reaction R01641 (Ana3638_10120, Ana3638_10125, Ana3638_16340, Ana3638_16345, Ana3638_21820, Ana3638_21825), as in step 3 of module M00007.
(7) Sedoheptulose 7-phosphate + D-Glyceraldehyde 3-phosphate <=> D-Erythrose 4-phosphate + D-Fructose 6-phosphate. Reaction R08575 (fsa), as in step 2 of module M00007.
(8) D-Erythrose 4-phosphate + D-Xylulose 5-phosphate <=> D-Fructose 6-phosphate + D-Glyceraldehyde 3-phosphate. Reaction R01067 (Ana3638_10120, Ana3638_10125, Ana3638_16340, Ana3638_16345, Ana3638_21820, Ana3638_21825), as in step 1 of module M00007.
(9) D-Fructose 6-phosphate <=> alpha-D-Glucose 6-phosphate. alpha-D-Glucose 6-phosphate <=> D-Fructose 6-phosphate (R13199, EC 5.3.1.9). Catalysed by glucose-6-phosphate isomerase: Ana3638_05055.
(10) alpha-D-Glucose 6-phosphate <=> beta-D-Glucose 6-phosphate (R02739, EC 5.3.1.9). Catalysed by glucose-6-phosphate isomerase: Ana3638_05055.

## Formaldehyde assimilation, ribulose monophosphate pathway (module M00345, partly present)
(1) D-Ribulose 5-phosphate + Formaldehyde <=> D-arabino-Hex-3-ulose 6-phosphate. Reaction R05338. No gene is listed for this step.
(2) D-arabino-Hex-3-ulose 6-phosphate <=> D-Fructose 6-phosphate. Reaction R05339. No gene is listed for this step.
(3) D-Fructose 6-phosphate => D-Fructose 1,6-bisphosphate. ATP + D-Fructose 6-phosphate <=> ADP + D-Fructose 1,6-bisphosphate (R00756, EC 2.7.1.11). Catalysed by 6-phosphofructokinase 1: pfkA (Ana3638_08005); ATP-dependent phosphofructokinase / diphosphate-dependent phosphofructokinase: Ana3638_05855.
(4) D-Fructose 1,6-bisphosphate <=> D-Glyceraldehyde 3-phosphate. D-Fructose 1,6-bisphosphate <=> Glycerone phosphate + D-Glyceraldehyde 3-phosphate (R01068, EC 4.1.2.13). Catalysed by fructose-bisphosphate aldolase, class II: fba (Ana3638_07130).

## Further reactions
  2-Dehydro-3-deoxy-6-phospho-D-gluconate <=> D-Glyceraldehyde 3-phosphate + Pyruvate (R05605, EC 4.1.2.14). Catalysed by 2-dehydro-3-deoxyphosphogluconate aldolase / (4S)-4-hydroxy-2-oxoglutarate aldolase: eda (Ana3638_04965), eda (Ana3638_15250).
  D-Ribose 5-phosphate <=> 5-Phospho-alpha-D-ribose 1-diphosphate. ATP + D-Ribose 5-phosphate <=> AMP + 5-Phospho-alpha-D-ribose 1-diphosphate (R01049, EC 2.7.6.1). Catalysed by ribose-phosphate pyrophosphokinase: prs (Ana3638_06545), prs (Ana3638_16715).
  2-Dehydro-3-deoxy-D-gluconate => 2-Dehydro-3-deoxy-6-phospho-D-gluconate. ATP + 2-Dehydro-3-deoxy-D-gluconate <=> ADP + 2-Dehydro-3-deoxy-6-phospho-D-gluconate (R01541, EC 2.7.1.45). Catalysed by 2-dehydro-3-deoxygluconokinase: Ana3638_04960, Ana3638_15255.
  D-Glyceraldehyde 3-phosphate => 3-Phospho-D-glycerate. D-Glyceraldehyde 3-phosphate + NADP+ + H2O <=> 3-Phospho-D-glycerate + NADPH + H+ (R01058, EC 1.2.1.9). Catalysed by glyceraldehyde-3-phosphate dehydrogenase (NADP+): Ana3638_16945.
  D-Fructose 6-phosphate <=> D-Fructose 1,6-bisphosphate. Diphosphate + D-Fructose 6-phosphate <=> Orthophosphate + D-Fructose 1,6-bisphosphate (R00764, EC 2.7.1.90). Catalysed by ATP-dependent phosphofructokinase / diphosphate-dependent phosphofructokinase: Ana3638_05855.
  alpha-D-Glucose 6-phosphate <=> beta-D-Fructose 6-phosphate (R02740, EC 5.3.1.9). Catalysed by glucose-6-phosphate isomerase: Ana3638_05055.
  D-Glycerate => 2-Phospho-D-glycerate. D-Glycerate + ATP <=> 2-Phospho-D-glycerate + ADP (R08572, EC 2.7.1.165). Catalysed by glycerate 2-kinase: Ana3638_01495, Ana3638_13750.
  D-Ribose <=> D-Ribose 5-phosphate. ATP + D-Ribose <=> ADP + D-Ribose 5-phosphate (R01051, EC 2.7.1.15). Catalysed by ribokinase: Ana3638_09170, rbsK (Ana3638_09175), Ana3638_09200, rbsK (Ana3638_10430).
  alpha-D-Ribose 1-phosphate <=> D-Ribose 5-phosphate (R01057, EC 5.4.2.2, 5.4.2.7). Catalysed by phosphoglucomutase: Ana3638_07155; phosphopentomutase: Ana3638_04125.
  2-Deoxy-D-ribose 1-phosphate <=> 2-Deoxy-D-ribose 5-phosphate (R02749, EC 5.4.2.7). Catalysed by phosphopentomutase: Ana3638_04125.
  2-Deoxy-D-ribose 5-phosphate <=> D-Glyceraldehyde 3-phosphate. 2-Deoxy-D-ribose 5-phosphate <=> D-Glyceraldehyde 3-phosphate + Acetaldehyde (R01066, EC 4.1.2.4). Catalysed by deoxyribose-phosphate aldolase: deoC (Ana3638_04100), deoC (Ana3638_07630).
  Deoxyribose <=> 2-Deoxy-D-ribose 5-phosphate. 2-Deoxy-D-ribose 5-phosphate + ADP <=> Deoxyribose + ATP (R02750, EC 2.7.1.15). Catalysed by ribokinase: Ana3638_09170, rbsK, Ana3638_09200.

## Modules complete in this genome
  Glucuronate degradation, glucuronate => pyruvate + glyceraldehyde-3P (M00061)
  PRPP biosynthesis, ribose-5P => PRPP (M00005)
  Pentose phosphate pathway, non-oxidative phase, fructose-6P => ribose-5P (M00007)
  Galacturonate degradation, bacteria, galacturonate => pyruvate + glyceraldehyde-3P (M00631)
